Organism: Spirodela polyrhiza
Source: MapMan bin assignment (PLAZA 5.0)

Genes assigned to this bin (1):
- Spipo5G0067100

MapMan bin: Cellular respiration > tricarboxylic acid cycle > succinate dehydrogenase complex > components > component SDH8
Identifier: 2.3.6.1.8
Parent bin: Cellular respiration > tricarboxylic acid cycle > succinate dehydrogenase complex > components
